EMBL GEMs Gordonia neofelifaecis NRRL B 59395: Anaplerotic Reactions
Organism: Gordonia neofelifaecis NRRL B 59395
8 reactions and 8 genes.
The model file names no subsystems; reactions are grouped by the subsystem or pathway that their identifiers have in BiGG, VMH, KEGG or MetaCyc, so a group may be only a fragment of its pathway.

1. Isocitrate lyase, EC 4.1.3.1
   Isocitrate → Glyoxylate + Succinate  (cytosol)
   Genes: WP_009679111.1

2. Malate synthase, EC 2.3.3.9
   Acetyl-CoA + Glyoxylate + H2O → CoA + H+ + L-Malate  (cytosol)
   Genes: WP_009680898.1

3. Malic enzyme (NAD), EC 1.1.1.39
   L-Malate + NAD+ → CO2 + NADH + Pyruvate  (cytosol)
   Genes: WP_009679414.1

4. Malic enzyme (NADP), EC 1.1.1.40
   L-Malate + NADP+ → CO2 + NADPH + Pyruvate  (cytosol)
   Genes: WP_009679414.1 or WP_040517906.1

5. Inorganic diphosphatase, EC 3.6.1.1
   H2O + Diphosphate → H+ + 2 Phosphate  (cytosol)
   Genes: WP_009680043.1 or WP_040518062.1

6. Inorganic triphosphatase, EC 3.6.1.25
   H2O + Inorganic triphosphate → H+ + Phosphate + Diphosphate  (cytosol)
   Genes: WP_040518062.1

7. Phosphoenolpyruvate carboxylase, EC 4.1.1.31
   CO2 + H2O + Phosphoenolpyruvate → H+ + Oxaloacetate + Phosphate  (cytosol)
   Genes: WP_009678174.1

8. Phosphoenolpyruvate carboxykinase, EC 4.1.1.49
   ATP + Oxaloacetate → ADP + CO2 + Phosphoenolpyruvate  (cytosol)
   Genes: WP_009679509.1

Genes: WP_009679111.1, WP_009680898.1, WP_009679414.1, WP_040517906.1, WP_009680043.1, WP_040518062.1, WP_009678174.1, WP_009679509.1